Organism: Oryza sativa ssp. indica
Source: MapMan bin assignment (PLAZA 5.0)

Genes assigned to this bin (8):
OsR498G0408606000.01, OsR498G0204100600.01, OsR498G0816581800.01, OsR498G1221041600.01, OsR498G1221042000.01, OsR498G0917876200.01, OsR498G0715018600.01, OsR498G0305715700.01

MapMan bin: Redox homeostasis > ascorbate-based redox regulation > ascorbate peroxidase (APX)
Identifier: 10.5.1
Parent bin: Redox homeostasis > ascorbate-based redox regulation
